Il36b
Organism: Mus musculus (translated from human by orthology)
Evidence: text mining, prediction, high-throughput screens or automatic expansion of pathway diagrams; not curated as such by hand
Identifier: Q9D6Z6
Protein name: Interleukin-36 beta

Text-mined or predicted regulation:
- Transcription factors without a cited paper, each regulates transcription of Il36b: Ctcf, Fos, Foxa1, Gata3 [PAZAR, DoRothEA confidence D]